# Protein biosynthesis > ribosome biogenesis > large ribosomal subunit (LSU) > LSU proteome > component RPL32

Organism: Tripterygium wilfordii
Source: MapMan bin assignment (PLAZA 5.0)

Genes assigned to this bin (5):
- TWI09G1375
- TWI53G1260
- TWI09G0442
- TWI18G0307
- TWI75G1595

Identifier: 17.1.2.1.33
Parent bin: Protein biosynthesis > ribosome biogenesis > large ribosomal subunit (LSU) > LSU proteome
